Organism: Arabidopsis halleri
Source: PlantRegMap
Method: promoter motif matches that lie in conserved elements or pass the FunTFBS conservation filter

Targets with a functional binding site (FunTFBS) (8):
Araha.0238s0004, Araha.13143s0003, Araha.1403s0005, Araha.1403s0006, Araha.14758s0012, Araha.2031s0004, Araha.28810s0001, Araha.9751s0002

Targets with a motif in a conserved element (76):
Araha.0299s0006 Araha.0303s0017 Araha.0656s0013 Araha.0687s0005 Araha.0765s0004 Araha.0838s0016 Araha.0889s0005 Araha.10415s0005 Araha.10595s0003 Araha.10736s0011 Araha.10984s0002 Araha.11024s0004 Araha.11828s0008 Araha.12478s0004 Araha.1252s0018 Araha.12581s0003 Araha.12632s0003 Araha.12776s0011 Araha.12988s0010 Araha.13178s0011 Araha.13267s0004 Araha.13267s0005 Araha.13532s0009 Araha.13696s0010 Araha.1435s0007
Araha.1503s0008 Araha.1578s0025 Araha.1578s0026 Araha.17006s0013 Araha.17851s0001 Araha.1819s0007 Araha.1832s0011 Araha.18846s0003 Araha.1906s0013 Araha.21192s0006 Araha.21995s0002 Araha.22349s0004 Araha.22514s0004 Araha.22514s0005 Araha.2546s0003 Araha.2549s0005 Araha.26165s0001 Araha.2632s0002 Araha.2740s0001 Araha.29289s0003 Araha.30680s0003 Araha.3091s0009 Araha.3093s0009 Araha.3358s0009 Araha.3362s0016
Araha.3362s0017 Araha.33776s0003 Araha.3451s0020 Araha.3451s0021 Araha.3539s0001 Araha.3774s0009 Araha.39738s0002 Araha.40396s0003 Araha.4425s0018 Araha.4425s0019 Araha.4507s0011 Araha.4531s0021 Araha.4532s0003 Araha.49879s0008 Araha.5366s0001 Araha.5498s0003 Araha.5509s0007 Araha.5636s0005 Araha.5946s0002 Araha.6115s0001 Araha.6699s0019 Araha.8600s0011 Araha.9032s0003 Araha.9118s0007 Araha.9274s0004
Araha.9878s0005

Regulon: Araha.3979s0001 targets
